EMBL GEMs Marinobacter daepoensis DSM 16072: Threonine and Lysine Metabolism
Organism: Marinobacter daepoensis DSM 16072
12 reactions and 17 genes.
The model file names no subsystems; reactions are grouped by the subsystem or pathway that their identifiers have in BiGG, VMH, KEGG or MetaCyc, so a group may be only a fragment of its pathway.

- L-Aspartate 4-semialdehyde + NADP+ + Phosphate <=> 4-Phospho-L-aspartate + H+ + NADPH in the cytosol. Aspartate-semialdehyde dehydrogenase (EC 1.2.1.11), encoded by WP_029653374.1.
- L-Aspartate + ATP <=> 4-Phospho-L-aspartate + ADP in the cytosol. Aspartate kinase (EC 2.7.2.4), encoded by WP_029654151.1 or WP_029655368.1.
- L-Allo-threonine + NADP+ <=> L-2-Amino-3-oxobutanoate + H+ + NADPH in the cytosol. L-allo-threonine dehydrogenase (EC 1.1.1.381), encoded by WP_029653431.1 or WP_029654224.1.
- L-Aspartate 4-semialdehyde + Pyruvate => 2,3-Dihydrodipicolinate + H+ + 2 H2O in the cytosol. Dihydrodipicolinate synthase, encoded by WP_029653782.1.
- 2,3-Dihydrodipicolinate + H+ + NADPH => NADP+ + 2,3,4,5-Tetrahydrodipicolinate in the cytosol. Dihydrodipicolinate reductase (NADPH) (EC 1.3.1.26), encoded by WP_029652306.1.
- H2O + Succinyl-CoA + 2,3,4,5-Tetrahydrodipicolinate => CoA + N-Succinyl-2-L-amino-6-oxoheptanedioate in the cytosol. Tetrahydrodipicolinate succinylase (EC 2.3.1.117), encoded by WP_029653231.1 or WP_029655566.1.
- 2-Oxoglutarate + N-Succinyl-LL-2,6-diaminoheptanedioate <=> L-Glutamate + N-Succinyl-2-L-amino-6-oxoheptanedioate in the cytosol. Succinyldiaminopimelate transaminase (EC 2.6.1.17), encoded by WP_029652340.1 or WP_029655480.1 or WP_029655568.1.
- ATP + L-Homoserine => ADP + H+ + O-Phospho-L-homoserine in the cytosol. Homoserine kinase (EC 2.7.1.39), encoded by WP_029654691.1.
- H2O + O-Phospho-L-homoserine => Phosphate + L-Threonine in the cytosol. Threonine synthase (EC 4.2.3.1), encoded by WP_029653102.1.
- H2O + N-Succinyl-LL-2,6-diaminoheptanedioate => LL-2,6-Diaminoheptanedioate + Succinate in the cytosol. Succinyl-diaminopimelate desuccinylase (EC 3.5.1.18), encoded by WP_029655565.1.
- LL-2,6-Diaminoheptanedioate <=> Meso-2,6-Diaminoheptanedioate in the cytosol. Diaminopimelate epimerase (EC 5.1.1.7), encoded by WP_029654405.1.
- Meso-2,6-Diaminoheptanedioate + H+ => CO2 + L-Lysine in the cytosol. Diaminopimelate decarboxylase (EC 4.1.1.20), encoded by WP_029654404.1.

Genes: WP_029653374.1, WP_029654151.1, WP_029655368.1, WP_029653431.1, WP_029654224.1, WP_029654404.1, WP_029654405.1, WP_029652306.1, WP_029653782.1, WP_029654691.1, WP_029655565.1, WP_029652340.1, WP_029655480.1, WP_029655568.1, WP_029653231.1, WP_029655566.1, WP_029653102.1